# Glycolysis / Gluconeogenesis - Bifidobacterium breve ACS-071-V-Sch8b
KEGG pathway bbv00010
Organism: Bifidobacterium breve ACS-071-V-Sch8b (Prokaryotes > Bacteria > Actinomycetota > Bifidobacterium)
Genes are placed on KEGG's reference pathway by orthology. The organism may not use every step.
Class: Metabolism > Carbohydrate metabolism

Glycolysis is the process of converting glucose into pyruvate and generating small amounts of ATP (energy) and NADH (reducing power). It is a central pathway that produces important precursor metabolites: six-carbon compounds of glucose-6P and fructose-6P and three-carbon compounds of glycerone-P, glyceraldehyde-3P, glycerate-3P, phosphoenolpyruvate, and pyruvate. Acetyl-CoA, another important precursor metabolite, is produced by oxidative decarboxylation of pyruvate. When the enzyme genes of this pathway are examined in completely sequenced genomes, the reaction steps of three-carbon compounds from glycerone-P to pyruvate form a conserved core module, which is found in almost all organisms and which sometimes contains operon structures in bacterial genomes. Gluconeogenesis is a synthesis pathway of glucose from noncarbohydrate precursors. It is essentially a reversal of glycolysis with minor variations of alternative paths.

[Glycolysis, core module involving three-carbon compounds (module M00002, complete in this genome)]
1) Glycerone phosphate <=> D-Glyceraldehyde 3-phosphate. D-Glyceraldehyde 3-phosphate <=> Glycerone phosphate (R01015, EC 5.3.1.1). Catalysed by triosephosphate isomerase (TIM): tpiA (HMPREF9228_0867).
2) D-Glyceraldehyde 3-phosphate <=> 3-Phospho-D-glyceroyl phosphate. D-Glyceraldehyde 3-phosphate + Orthophosphate + NAD+ <=> 3-Phospho-D-glyceroyl phosphate + NADH + H+ (R01061, EC 1.2.1.12). Catalysed by glyceraldehyde 3-phosphate dehydrogenase (phosphorylating): gap (HMPREF9228_0638).
3) 3-Phospho-D-glyceroyl phosphate <=> 3-Phospho-D-glycerate. ATP + 3-Phospho-D-glycerate <=> ADP + 3-Phospho-D-glyceroyl phosphate (R01512, EC 2.7.2.3). Catalysed by phosphoglycerate kinase: pgk (HMPREF9228_0868).
4) 3-Phospho-D-glycerate <=> 2-Phospho-D-glycerate. 2-Phospho-D-glycerate <=> 3-Phospho-D-glycerate (R01518, EC 5.4.2.11). Catalysed by 2,3-bisphosphoglycerate-dependent phosphoglycerate mutase: HMPREF9228_0741, HMPREF9228_1624.
5) 2-Phospho-D-glycerate <=> Phosphoenolpyruvate. 2-Phospho-D-glycerate <=> Phosphoenolpyruvate + H2O (R00658, EC 4.2.1.11). Catalysed by enolase 1/2/3: eno (HMPREF9228_1135).
6) Phosphoenolpyruvate => Pyruvate. ATP + Pyruvate <=> ADP + Phosphoenolpyruvate (R00200, EC 2.7.1.40). Catalysed by pyruvate kinase: pyk (HMPREF9228_1101).

[Glycolysis (Embden-Meyerhof pathway), glucose => pyruvate (module M00001, partly present)]
1) alpha-D-Glucose => alpha-D-Glucose 6-phosphate. ATP + alpha-D-Glucose <=> ADP + alpha-D-Glucose 6-phosphate (R01786, EC 2.7.1.2). Catalysed by glucokinase: HMPREF9228_1538, HMPREF9228_0620, HMPREF9228_0172. Alternatively: Polyphosphate + alpha-D-Glucose <=> Polyphosphate + alpha-D-Glucose 6-phosphate (R02189, EC 2.7.1.63). Catalysed by polyphosphate glucokinase: HMPREF9228_0545.
2) alpha-D-Glucose 6-phosphate <=> D-Fructose 6-phosphate (R13199, EC 5.3.1.9). Catalysed by glucose-6-phosphate isomerase: pgi (HMPREF9228_0420).
3) D-Fructose 6-phosphate => D-Fructose 1,6-bisphosphate. Reaction R00756 or R05805. No gene is listed for this step.
4) D-Fructose 1,6-bisphosphate <=> Glycerone phosphate + D-Glyceraldehyde 3-phosphate (R01068, EC 4.1.2.13). Catalysed by fructose-bisphosphate aldolase, class II: fbaA (HMPREF9228_0095).
5) Glycerone phosphate <=> D-Glyceraldehyde 3-phosphate. Reaction R01015 (tpiA), as in step 1 of module M00002.
6) D-Glyceraldehyde 3-phosphate <=> 3-Phospho-D-glyceroyl phosphate. Reaction R01061 (gap), as in step 2 of module M00002.
7) 3-Phospho-D-glyceroyl phosphate <=> 3-Phospho-D-glycerate. Reaction R01512 (pgk), as in step 3 of module M00002.
8) 3-Phospho-D-glycerate <=> 2-Phospho-D-glycerate. Reaction R01518 (HMPREF9228_0741, HMPREF9228_1624), as in step 4 of module M00002.
9) 2-Phospho-D-glycerate <=> Phosphoenolpyruvate. Reaction R00658 (eno), as in step 5 of module M00002.
10) Phosphoenolpyruvate => Pyruvate. Reaction R00200 (pyk), as in step 6 of module M00002.

[Further reactions]
* Enzyme N6-(dihydrolipoyl)lysine <=> Enzyme N6-(lipoyl)lysine. Enzyme N6-(dihydrolipoyl)lysine + NAD+ <=> Enzyme N6-(lipoyl)lysine + NADH + H+ (R07618, EC 1.8.1.4). Catalysed by dihydrolipoyl dehydrogenase: HMPREF9228_1194.
* alpha-D-Glucose <=> beta-D-Glucose (R01602, EC 5.1.3.3). Catalysed by aldose 1-epimerase: HMPREF9228_0635, HMPREF9228_0634.
* beta-D-Glucose => beta-D-Glucose 6-phosphate. ATP + beta-D-Glucose <=> ADP + beta-D-Glucose 6-phosphate (R01600, EC 2.7.1.2). Catalysed by glucokinase: HMPREF9228_1538, HMPREF9228_0620, HMPREF9228_0172.
* beta-D-Glucose => beta-D-Glucose 6-phosphate. Polyphosphate + beta-D-Glucose <=> Polyphosphate + beta-D-Glucose 6-phosphate (R02187, EC 2.7.1.63). Catalysed by polyphosphate glucokinase: HMPREF9228_0545.
* alpha-D-Glucose 6-phosphate <=> beta-D-Glucose 6-phosphate (R02739, EC 5.1.3.15, 5.3.1.9). Catalysed by glucose-6-phosphate 1-epimerase: HMPREF9228_1973; glucose-6-phosphate isomerase: pgi.
* alpha-D-Glucose 6-phosphate <=> beta-D-Fructose 6-phosphate (R02740, EC 5.3.1.9). Catalysed by glucose-6-phosphate isomerase: pgi.
* Acetaldehyde <=> Acetate. Acetaldehyde + NAD+ + H2O <=> Acetate + NADH + H+ (R00710, EC 1.2.1.3). Catalysed by aldehyde dehydrogenase (NAD+): HMPREF9228_1307.
* (S)-Lactate <=> Pyruvate. (S)-Lactate + NAD+ <=> Pyruvate + NADH + H+ (R00703, EC 1.1.1.27). Catalysed by L-lactate dehydrogenase: HMPREF9228_0865, HMPREF9228_0596.
* Ethanol <=> Acetaldehyde. Ethanol + NAD+ <=> Acetaldehyde + NADH + H+ (R00754, EC 1.1.1.1). Catalysed by acetaldehyde dehydrogenase / alcohol dehydrogenase: HMPREF9228_1699.
* D-Glucose 1-phosphate <=> alpha-D-Glucose 6-phosphate (R00959, EC 5.4.2.2). Catalysed by phosphoglucomutase: pgm (HMPREF9228_1648).

[Compounds on the reference map, across all species]
Pyruvate; Acetyl-CoA; D-Glucose; Acetate; Oxaloacetate; Thiamin diphosphate; Phosphoenolpyruvate; Acetaldehyde; D-Fructose 6-phosphate; D-Glucose 1-phosphate; Glycerone phosphate; D-Glyceraldehyde 3-phosphate; (S)-Lactate; 3-Phospho-D-glycerate; beta-D-Glucose; 3-Phospho-D-glyceroyl phosphate; alpha-D-Glucose; D-Fructose 1,6-bisphosphate; Ethanol; 2-Phospho-D-glycerate; alpha-D-Glucose 6-phosphate; 2,3-Bisphospho-D-glycerate; beta-D-Glucose 6-phosphate; Salicin; 2-(alpha-Hydroxyethyl)thiamine diphosphate; Arbutin; Arbutin 6-phosphate; Salicin 6-phosphate; Enzyme N6-(lipoyl)lysine; Enzyme N6-(dihydrolipoyl)lysine; [Dihydrolipoyllysine-residue acetyltransferase] S-acetyldihydrolipoyllysine

[Modules complete in this genome]
* Glycolysis, core module involving three-carbon compounds (M00002)

[Related pathways]
* Citrate cycle (TCA cycle); Pentose phosphate pathway; Starch and sucrose metabolism; Pyruvate metabolism; Propanoate metabolism; Carbon fixation by Calvin cycle
